Citrate cycle (TCA cycle) - Plasmodium yoelii
KEGG pathway pyo00020
Organism: Plasmodium yoelii (Eukaryotes > Protists > Alveolates > Apicomplexans)
The steps and any description are KEGG's general ones. This genome's genes are matched to them by orthology.
Class: Metabolism > Carbohydrate metabolism

The citrate cycle (TCA cycle, Krebs cycle) is an important aerobic pathway for the final steps of the oxidation of carbohydrates and fatty acids. The cycle starts with acetyl-CoA, the activated form of acetate, derived from glycolysis and pyruvate oxidation for carbohydrates and from beta oxidation of fatty acids. The two-carbon acetyl group in acetyl-CoA is transferred to the four-carbon compound of oxaloacetate to form the six-carbon compound of citrate. In a series of reactions two carbons in citrate are oxidized to CO2 and the reaction pathway supplies NADH for use in the oxidative phosphorylation and other metabolic processes. The pathway also supplies important precursor metabolites including 2-oxoglutarate. At the end of the cycle the remaining four-carbon part is transformed back to oxaloacetate. According to the genome sequence data, many organisms seem to lack genes for the full cycle, but contain genes for specific segments.

Citrate cycle, first carbon oxidation, oxaloacetate => 2-oxoglutarate (module M00010, complete in this genome):
(1) Oxaloacetate + Acetyl-CoA <=> Citrate. Citrate + CoA <=> Acetyl-CoA + H2O + Oxaloacetate (R00351, EC 2.3.3.1). Catalysed by citrate synthase: PY17X_0507800.
(2) Citrate <=> Isocitrate. Citrate <=> cis-Aconitate + H2O (R01325, EC 4.2.1.3). Catalysed by aconitate hydratase: PY17X_1360900. Then: Isocitrate <=> cis-Aconitate + H2O (R01900, EC 4.2.1.3). Catalysed by aconitate hydratase: PY17X_1360900. Alternatively: Citrate <=> Isocitrate (R01324, EC 4.2.1.3). Catalysed by aconitate hydratase: PY17X_1360900.
(3) Isocitrate => 2-Oxoglutarate. Isocitrate + NADP+ <=> Oxalosuccinate + NADPH + H+ (R01899, EC 1.1.1.42). Catalysed by isocitrate dehydrogenase: PY17X_1364300. Then: Oxalosuccinate <=> 2-Oxoglutarate + CO2 (R00268, EC 1.1.1.42). Catalysed by isocitrate dehydrogenase: PY17X_1364300. Alternatively: Isocitrate + NADP+ <=> 2-Oxoglutarate + CO2 + NADPH + H+ (R00267, EC 1.1.1.42). Catalysed by isocitrate dehydrogenase: PY17X_1364300.

Pyruvate oxidation, pyruvate => acetyl-CoA (module M00307, complete in this genome):
(1) Pyruvate + Thiamin diphosphate => 2-(alpha-Hydroxyethyl)thiamine diphosphate. Pyruvate + Thiamin diphosphate <=> 2-(alpha-Hydroxyethyl)thiamine diphosphate + CO2 (R00014, EC 1.2.4.1). Catalysed by pyruvate dehydrogenase E1 component subunit alpha: PY17X_0925800; pyruvate dehydrogenase E1 component subunit beta: PY17X_1314000.
(2) 2-(alpha-Hydroxyethyl)thiamine diphosphate + Enzyme N6-(lipoyl)lysine <=> [Dihydrolipoyllysine-residue acetyltransferase] S-acetyldihydrolipoyllysine + Thiamin diphosphate (R03270, EC 1.2.4.1). Catalysed by pyruvate dehydrogenase E1 component subunit alpha: PY17X_0925800; pyruvate dehydrogenase E1 component subunit beta: PY17X_1314000.
(3) [Dihydrolipoyllysine-residue acetyltransferase] S-acetyldihydrolipoyllysine <=> Acetyl-CoA + Enzyme N6-(dihydrolipoyl)lysine. Acetyl-CoA + Enzyme N6-(dihydrolipoyl)lysine <=> CoA + [Dihydrolipoyllysine-residue acetyltransferase] S-acetyldihydrolipoyllysine (R02569, EC 2.3.1.12). Catalysed by pyruvate dehydrogenase E2 component (dihydrolipoyllysine-residue acetyltransferase): PY17X_0506100.
* Alternative to steps 1-3: Pyruvate => Acetyl-CoA. Pyruvate + CoA + NAD+ <=> Acetyl-CoA + CO2 + NADH + H+ (R00209, EC 1.2.1.104). Catalysed by pyruvate dehydrogenase E1 component subunit alpha: PY17X_0925800; pyruvate dehydrogenase E1 component subunit beta: PY17X_1314000; dihydrolipoyl dehydrogenase: PY17X_1449400, PY17X_0715100; pyruvate dehydrogenase E2 component (dihydrolipoyllysine-residue acetyltransferase): PY17X_0506100.
(4) Enzyme N6-(dihydrolipoyl)lysine <=> Enzyme N6-(lipoyl)lysine. Enzyme N6-(dihydrolipoyl)lysine + NAD+ <=> Enzyme N6-(lipoyl)lysine + NADH + H+ (R07618, EC 1.8.1.4). Catalysed by dihydrolipoyl dehydrogenase: PY17X_1449400, PY17X_0715100.

Citrate cycle (TCA cycle, Krebs cycle) (module M00009, partly present):
(1) Acetyl-CoA + Oxaloacetate <=> Citrate. Reaction R00351 (PY17X_0507800), as in step 1 of module M00010.
(2) Citrate <=> Isocitrate. Reaction R01325 (PY17X_1360900), as in step 2 of module M00010. Then: Reaction R01900 (PY17X_1360900), as in step 2 of module M00010. Alternatively: Reaction R01324 (PY17X_1360900), as in step 2 of module M00010.
(3) Isocitrate => 2-Oxoglutarate. Reaction R01899 (PY17X_1364300), as in step 3 of module M00010. Then: Reaction R00268 (PY17X_1364300), as in step 3 of module M00010. Alternatively: Reaction R00267 (PY17X_1364300), as in step 3 of module M00010.
(4) 2-Oxoglutarate + Enzyme N6-(lipoyl)lysine => [Dihydrolipoyllysine-residue succinyltransferase] S-succinyldihydrolipoyllysine. 2-Oxoglutarate + Thiamin diphosphate <=> 3-Carboxy-1-hydroxypropyl-ThPP + CO2 (R00621, EC 1.2.4.2). Catalysed by 2-oxoglutarate dehydrogenase E1 component: PY17X_0710300. Then: 3-Carboxy-1-hydroxypropyl-ThPP + Enzyme N6-(lipoyl)lysine <=> [Dihydrolipoyllysine-residue succinyltransferase] S-succinyldihydrolipoyllysine + Thiamin diphosphate (R03316, EC 1.2.4.2). Catalysed by 2-oxoglutarate dehydrogenase E1 component: PY17X_0710300. Alternatively: 2-Oxoglutarate + Enzyme N6-(lipoyl)lysine <=> [Dihydrolipoyllysine-residue succinyltransferase] S-succinyldihydrolipoyllysine + CO2 (R01700, EC 1.2.4.2). Catalysed by 2-oxoglutarate dehydrogenase E1 component: PY17X_0710300.
(5) [Dihydrolipoyllysine-residue succinyltransferase] S-succinyldihydrolipoyllysine <=> Succinyl-CoA + Enzyme N6-(dihydrolipoyl)lysine. Succinyl-CoA + Enzyme N6-(dihydrolipoyl)lysine <=> CoA + [Dihydrolipoyllysine-residue succinyltransferase] S-succinyldihydrolipoyllysine (R02570, EC 2.3.1.61). Catalysed by 2-oxoglutarate dehydrogenase E2 component (dihydrolipoamide succinyltransferase): PY17X_1420800.
(6) Enzyme N6-(dihydrolipoyl)lysine <=> Enzyme N6-(lipoyl)lysine. Reaction R07618 (PY17X_1449400, PY17X_0715100), as in step 4 of module M00307.
(7) Succinyl-CoA <=> Succinate. GTP + Succinate + CoA <=> GDP + Orthophosphate + Succinyl-CoA (R00432, EC 6.2.1.4). Catalysed by succinyl-CoA synthetase alpha subunit: PY17X_0941000; succinyl-CoA synthetase beta subunit: PY17X_1014700. Alternatively: ITP + Succinate + CoA <=> IDP + Orthophosphate + Succinyl-CoA (R00727, EC 6.2.1.4). Catalysed by succinyl-CoA synthetase alpha subunit: PY17X_0941000; succinyl-CoA synthetase beta subunit: PY17X_1014700.
(8) Succinate <=> Fumarate. Quinone + Succinate <=> Hydroquinone + Fumarate (R02164, EC 1.3.5.1). Catalysed by succinate dehydrogenase (ubiquinone) flavoprotein subunit: PY17X_0519300; succinate dehydrogenase (ubiquinone) iron-sulfur subunit: PY17X_1430900.
(9) Fumarate <=> (S)-Malate. (S)-Malate <=> Fumarate + H2O (R01082, EC 4.2.1.2). Catalysed by fumarate hydratase, class I: PY17X_0831400.
(10) (S)-Malate => Oxaloacetate. (S)-Malate + Quinone <=> Oxaloacetate + Hydroquinone (R00361, EC 1.1.5.4). Catalysed by malate dehydrogenase (quinone): PY17X_1117500.

Further reactions:
* Oxaloacetate => Phosphoenolpyruvate. ATP + Oxaloacetate <=> ADP + Phosphoenolpyruvate + CO2 (R00341, EC 4.1.1.49). Catalysed by phosphoenolpyruvate carboxykinase (ATP): PY17X_1361600.

Compounds on the reference map, across all species:
Pyruvate; Acetyl-CoA; 2-Oxoglutarate; Oxaloacetate; Succinate; Thiamin diphosphate; Phosphoenolpyruvate; Succinyl-CoA; Fumarate; (S)-Malate; Citrate; Isocitrate; cis-Aconitate; 2-(alpha-Hydroxyethyl)thiamine diphosphate; Oxalosuccinate; 3-Carboxy-1-hydroxypropyl-ThPP; Enzyme N6-(lipoyl)lysine; Enzyme N6-(dihydrolipoyl)lysine; [Dihydrolipoyllysine-residue succinyltransferase] S-succinyldihydrolipoyllysine; [Dihydrolipoyllysine-residue acetyltransferase] S-acetyldihydrolipoyllysine

Modules complete in this genome:
* Citrate cycle, first carbon oxidation, oxaloacetate => 2-oxoglutarate (M00010)
* Pyruvate oxidation, pyruvate => acetyl-CoA (M00307)

Related pathways:
* Glycolysis / Gluconeogenesis; Fatty acid biosynthesis; Fatty acid elongation; Fatty acid degradation; Oxidative phosphorylation; Arginine biosynthesis; Alanine, aspartate and glutamate metabolism; Valine, leucine and isoleucine degradation; Tyrosine metabolism; Glyoxylate and dicarboxylate metabolism
